A KEGG organism pathway
Organism: Conchiformibius steedae (Prokaryotes > Bacteria > Betaproteobacteria > Conchiformibius)
Genes are placed on KEGG's reference pathway by orthology. The organism may not use every step.
Only part of this genome's gene assignments is listed here.

## Interactions and regulation (reference wiring, genes placed by orthology)
* H3L98_00200 [fhaB]/H3L98_03580 [fhaB] is linked to Glycolipid (relation type not given).

## Genes
* H3L98_00200: hemagglutinin repeat-containing protein [K15125]
* H3L98_03580: hemagglutinin repeat-containing protein [K15125]

This pathway is Pertussis - Conchiformibius steedae.
KEGG pathway cste05133
Class: Human Diseases > Infectious disease: bacterial
